Metabolism of xenobiotics by cytochrome P450 - Drosophila miranda
KEGG pathway dmn00980
Organism: Drosophila miranda (Eukaryotes > Animals > Insects > Diptera)
The steps and any description are KEGG's general ones. This genome's genes are matched to them by orthology.
Class: Metabolism > Xenobiotics biodegradation and metabolism

[Reactions]
- (1R,2S)-Naphthalene 1,2-oxide => (1R)-Hydroxy-(2R)-glutathionyl-1,2-dihydronaphthalene. (1R,2S)-Naphthalene 1,2-oxide + Glutathione <=> (1R)-Hydroxy-(2R)-glutathionyl-1,2-dihydronaphthalene (R07002, EC 2.5.1.18). Catalysed by glutathione S-transferase: GstO2 (108151107), GstO3 (108151108), gfzf (108155740), GstT4 (108156165), 108156618, 108156619, 108156620, 108156621, GstD11 (108157249), 108157634, 108157651, GstE10 (108158180), 108158183, GstE13 (108158669), 108158812, 108158813, GstE12 (108159403), GstE14 (108160020), 108160370, 108160371, GstE9 (108160372), GstE4 (108160373), 108160757, GstE3 (108160903), Mgstl (108162242), 108164123, 108164131, GstT3 (108164937), 117190736, 117192246, 117193050, 117193655, 117193767; prostaglandin-H2 D-isomerase / glutathione transferase: 108160357, GstS1 (117185807).
- 1,2-Dihydronaphthalene-1,2-diol => Naphthalene-1,2-diol. 1,2-Dihydronaphthalene-1,2-diol + NADP+ <=> Naphthalene-1,2-diol + NADPH + H+ (R07015, EC 1.3.1.20). Catalysed by dihydrodiol dehydrogenase / D-xylose 1-dehydrogenase (NADP): 108161945, 108162652, 108163513.
- (1S,2R)-Naphthalene 1,2-oxide => (1R)-Glutathionyl-(2R)-hydroxy-1,2-dihydronaphthalene. (1S,2R)-Naphthalene 1,2-oxide + Glutathione <=> (1R)-Glutathionyl-(2R)-hydroxy-1,2-dihydronaphthalene (R07003, EC 2.5.1.18). Catalysed by glutathione S-transferase: GstO2, GstO3, gfzf, GstT4, 108156618, 108156619, 108156620, 108156621, GstD11, 108157634, 108157651, GstE10, 108158183, GstE13, 108158812, 108158813, GstE12, GstE14, 108160370, 108160371, GstE9, GstE4, 108160757, GstE3, Mgstl, 108164123, 108164131, GstT3, 117190736, 117192246, 117193050, 117193655, 117193767; prostaglandin-H2 D-isomerase / glutathione transferase: 108160357, GstS1.
- (1S,2R)-Naphthalene 1,2-oxide => (1S)-Hydroxy-(2S)-glutathionyl-1,2-dihydronaphthalene. (1S,2R)-Naphthalene 1,2-oxide + Glutathione <=> (1S)-Hydroxy-(2S)-glutathionyl-1,2-dihydronaphthalene (R07004, EC 2.5.1.18). Catalysed by glutathione S-transferase: GstO2, GstO3, gfzf, GstT4, 108156618, 108156619, 108156620, 108156621, GstD11, 108157634, 108157651, GstE10, 108158183, GstE13, 108158812, 108158813, GstE12, GstE14, 108160370, 108160371, GstE9, GstE4, 108160757, GstE3, Mgstl, 108164123, 108164131, GstT3, 117190736, 117192246, 117193050, 117193655, 117193767; prostaglandin-H2 D-isomerase / glutathione transferase: 108160357, GstS1.
- 1-Nitronaphthalene-7,8-oxide => 1-Nitro-7-hydroxy-8-glutathionyl-7,8-dihydronaphthalene. 1-Nitronaphthalene-7,8-oxide + Glutathione <=> 1-Nitro-7-hydroxy-8-glutathionyl-7,8-dihydronaphthalene (R07023, EC 2.5.1.18). Catalysed by glutathione S-transferase: GstO2, GstO3, gfzf, GstT4, 108156618, 108156619, 108156620, 108156621, GstD11, 108157634, 108157651, GstE10, 108158183, GstE13, 108158812, 108158813, GstE12, GstE14, 108160370, 108160371, GstE9, GstE4, 108160757, GstE3, Mgstl, 108164123, 108164131, GstT3, 117190736, 117192246, 117193050, 117193655, 117193767; prostaglandin-H2 D-isomerase / glutathione transferase: 108160357, GstS1.
- 1-Nitronaphthalene-7,8-oxide => 1-Nitro-7-glutathionyl-8-hydroxy-7,8-dihydronaphthalene. 1-Nitronaphthalene-7,8-oxide + Glutathione <=> 1-Nitro-7-glutathionyl-8-hydroxy-7,8-dihydronaphthalene (R07024, EC 2.5.1.18). Catalysed by glutathione S-transferase: GstO2, GstO3, gfzf, GstT4, 108156618, 108156619, 108156620, 108156621, GstD11, 108157634, 108157651, GstE10, 108158183, GstE13, 108158812, 108158813, GstE12, GstE14, 108160370, 108160371, GstE9, GstE4, 108160757, GstE3, Mgstl, 108164123, 108164131, GstT3, 117190736, 117192246, 117193050, 117193655, 117193767; prostaglandin-H2 D-isomerase / glutathione transferase: 108160357, GstS1.
- 1-Nitronaphthalene-5,6-oxide => 1-Nitro-5-hydroxy-6-glutathionyl-5,6-dihydronaphthalene. 1-Nitronaphthalene-5,6-oxide + Glutathione <=> 1-Nitro-5-hydroxy-6-glutathionyl-5,6-dihydronaphthalene (R07025, EC 2.5.1.18). Catalysed by glutathione S-transferase: GstO2, GstO3, gfzf, GstT4, 108156618, 108156619, 108156620, 108156621, GstD11, 108157634, 108157651, GstE10, 108158183, GstE13, 108158812, 108158813, GstE12, GstE14, 108160370, 108160371, GstE9, GstE4, 108160757, GstE3, Mgstl, 108164123, 108164131, GstT3, 117190736, 117192246, 117193050, 117193655, 117193767; prostaglandin-H2 D-isomerase / glutathione transferase: 108160357, GstS1.
- 1-Nitronaphthalene-5,6-oxide => 1-Nitro-5-glutathionyl-6-hydroxy-5,6-dihydronaphthalene. 1-Nitronaphthalene-5,6-oxide + Glutathione <=> 1-Nitro-5-glutathionyl-6-hydroxy-5,6-dihydronaphthalene (R07026, EC 2.5.1.18). Catalysed by glutathione S-transferase: GstO2, GstO3, gfzf, GstT4, 108156618, 108156619, 108156620, 108156621, GstD11, 108157634, 108157651, GstE10, 108158183, GstE13, 108158812, 108158813, GstE12, GstE14, 108160370, 108160371, GstE9, GstE4, 108160757, GstE3, Mgstl, 108164123, 108164131, GstT3, 117190736, 117192246, 117193050, 117193655, 117193767; prostaglandin-H2 D-isomerase / glutathione transferase: 108160357, GstS1.
- Bromobenzene-3,4-oxide => 3,4-Dihydro-3-hydroxy-4-S-glutathionyl bromobenzene. Bromobenzene-3,4-oxide + Glutathione <=> 3,4-Dihydro-3-hydroxy-4-S-glutathionyl bromobenzene (R07069, EC 2.5.1.18). Catalysed by glutathione S-transferase: GstO2, GstO3, gfzf, GstT4, 108156618, 108156619, 108156620, 108156621, GstD11, 108157634, 108157651, GstE10, 108158183, GstE13, 108158812, 108158813, GstE12, GstE14, 108160370, 108160371, GstE9, GstE4, 108160757, GstE3, Mgstl, 108164123, 108164131, GstT3, 117190736, 117192246, 117193050, 117193655, 117193767; prostaglandin-H2 D-isomerase / glutathione transferase: 108160357, GstS1.
- Bromobenzene-2,3-oxide => 2,3-Dihydro-2-S-glutathionyl-3-hydroxy bromobenzene. Bromobenzene-2,3-oxide + Glutathione <=> 2,3-Dihydro-2-S-glutathionyl-3-hydroxy bromobenzene (R07070, EC 2.5.1.18). Catalysed by glutathione S-transferase: GstO2, GstO3, gfzf, GstT4, 108156618, 108156619, 108156620, 108156621, GstD11, 108157634, 108157651, GstE10, 108158183, GstE13, 108158812, 108158813, GstE12, GstE14, 108160370, 108160371, GstE9, GstE4, 108160757, GstE3, Mgstl, 108164123, 108164131, GstT3, 117190736, 117192246, 117193050, 117193655, 117193767; prostaglandin-H2 D-isomerase / glutathione transferase: 108160357, GstS1.
- Benzo[a]pyrene-7,8-dihydrodiol => 7,8-Dihydro-7-hydroxy-8-S-glutathionyl-benzo[a]pyrene. Benzo[a]pyrene-7,8-dihydrodiol + Glutathione <=> 7,8-Dihydro-7-hydroxy-8-S-glutathionyl-benzo[a]pyrene + H2O (R07084, EC 2.5.1.18). Catalysed by glutathione S-transferase: GstO2, GstO3, gfzf, GstT4, 108156618, 108156619, 108156620, 108156621, GstD11, 108157634, 108157651, GstE10, 108158183, GstE13, 108158812, 108158813, GstE12, GstE14, 108160370, 108160371, GstE9, GstE4, 108160757, GstE3, Mgstl, 108164123, 108164131, GstT3, 117190736, 117192246, 117193050, 117193655, 117193767; prostaglandin-H2 D-isomerase / glutathione transferase: 108160357, GstS1.
- Benzo[a]pyrene-4,5-oxide => 4,5-Dihydro-4-hydroxy-5-S-glutathionyl-benzo[a]pyrene. Benzo[a]pyrene-4,5-oxide + Glutathione <=> 4,5-Dihydro-4-hydroxy-5-S-glutathionyl-benzo[a]pyrene (R07083, EC 2.5.1.18). Catalysed by glutathione S-transferase: GstO2, GstO3, gfzf, GstT4, 108156618, 108156619, 108156620, 108156621, GstD11, 108157634, 108157651, GstE10, 108158183, GstE13, 108158812, 108158813, GstE12, GstE14, 108160370, 108160371, GstE9, GstE4, 108160757, GstE3, Mgstl, 108164123, 108164131, GstT3, 117190736, 117192246, 117193050, 117193655, 117193767; prostaglandin-H2 D-isomerase / glutathione transferase: 108160357, GstS1.
- 2,2-Dichloroacetaldehyde => S-(2,2-Dichloro-1-hydroxy)ethyl glutathione. 2,2-Dichloroacetaldehyde + Glutathione <=> S-(2,2-Dichloro-1-hydroxy)ethyl glutathione (R07091, EC 2.5.1.18). Catalysed by glutathione S-transferase: GstO2, GstO3, gfzf, GstT4, 108156618, 108156619, 108156620, 108156621, GstD11, 108157634, 108157651, GstE10, 108158183, GstE13, 108158812, 108158813, GstE12, GstE14, 108160370, 108160371, GstE9, GstE4, 108160757, GstE3, Mgstl, 108164123, 108164131, GstT3, 117190736, 117192246, 117193050, 117193655, 117193767; prostaglandin-H2 D-isomerase / glutathione transferase: 108160357, GstS1.
- 1,1-Dichloroethylene epoxide => 2-(S-Glutathionyl)acetyl chloride. 1,1-Dichloroethylene epoxide + Glutathione <=> 2-(S-Glutathionyl)acetyl chloride + Hydrochloric acid (R07092, EC 2.5.1.18). Catalysed by glutathione S-transferase: GstO2, GstO3, gfzf, GstT4, 108156618, 108156619, 108156620, 108156621, GstD11, 108157634, 108157651, GstE10, 108158183, GstE13, 108158812, 108158813, GstE12, GstE14, 108160370, 108160371, GstE9, GstE4, 108160757, GstE3, Mgstl, 108164123, 108164131, GstT3, 117190736, 117192246, 117193050, 117193655, 117193767; prostaglandin-H2 D-isomerase / glutathione transferase: 108160357, GstS1.
- 2-(S-Glutathionyl)acetyl chloride => 2-(S-Glutathionyl)acetyl glutathione. 2-(S-Glutathionyl)acetyl chloride + Glutathione <=> 2-(S-Glutathionyl)acetyl glutathione + Hydrochloric acid (R07094, EC 2.5.1.18). Catalysed by glutathione S-transferase: GstO2, GstO3, gfzf, GstT4, 108156618, 108156619, 108156620, 108156621, GstD11, 108157634, 108157651, GstE10, 108158183, GstE13, 108158812, 108158813, GstE12, GstE14, 108160370, 108160371, GstE9, GstE4, 108160757, GstE3, Mgstl, 108164123, 108164131, GstT3, 117190736, 117192246, 117193050, 117193655, 117193767; prostaglandin-H2 D-isomerase / glutathione transferase: 108160357, GstS1.
- Chloroacetyl chloride => S-(2-Chloroacetyl)glutathione. Chloroacetyl chloride + Glutathione <=> S-(2-Chloroacetyl)glutathione + Hydrochloric acid (R07093, EC 2.5.1.18). Catalysed by glutathione S-transferase: GstO2, GstO3, gfzf, GstT4, 108156618, 108156619, 108156620, 108156621, GstD11, 108157634, 108157651, GstE10, 108158183, GstE13, 108158812, 108158813, GstE12, GstE14, 108160370, 108160371, GstE9, GstE4, 108160757, GstE3, Mgstl, 108164123, 108164131, GstT3, 117190736, 117192246, 117193050, 117193655, 117193767; prostaglandin-H2 D-isomerase / glutathione transferase: 108160357, GstS1.
- Chloral hydrate => Trichloroethanol. Chloral hydrate + NADH + H+ <=> Trichloroethanol + NAD+ + H2O (R07105, EC 1.1.1.1). Catalysed by S-(hydroxymethyl)glutathione dehydrogenase / alcohol dehydrogenase: Fdh (108155608).
- Trichloroethanol <=> Trichloroethanol glucuronide. Trichloroethanol + UDP-glucuronate <=> Trichloroethanol glucuronide + UDP (R07106, EC 2.4.1.17). Catalysed by glucuronosyltransferase: Ugt316A1 (108150922), Ugt35A1 (108155935), 108155937, Ugt303A1 (108155938), Ugt304A1 (108155941), Ugt35C1 (108157677), Ugt302K1 (108157690), Ugt49C1 (108158481), Ugt49B1 (108158482), Ugt36F1 (108161271), Ugt36E1 (108161706), Ugt36D1 (108161707), 108162131, 108162132, 108162133, Ugt36A1 (108162420), Ugt307A1 (108162620), Ugt317A1 (108162963), Ugt301D1 (108162981), 108164069, Ugt37C2 (108164271), 117185901, 117191333.
- Trichloroethene => S-(1,2-Dichlorovinyl)glutathione. Trichloroethene + Glutathione <=> S-(1,2-Dichlorovinyl)glutathione + Hydrochloric acid (R07100, EC 2.5.1.18). Catalysed by glutathione S-transferase: GstO2, GstO3, gfzf, GstT4, 108156618, 108156619, 108156620, 108156621, GstD11, 108157634, 108157651, GstE10, 108158183, GstE13, 108158812, 108158813, GstE12, GstE14, 108160370, 108160371, GstE9, GstE4, 108160757, GstE3, Mgstl, 108164123, 108164131, GstT3, 117190736, 117192246, 117193050, 117193655, 117193767; prostaglandin-H2 D-isomerase / glutathione transferase: 108160357, GstS1.
- 2-Bromoacetaldehyde => S-(Formylmethyl)glutathione. 2-Bromoacetaldehyde + Glutathione <=> S-(Formylmethyl)glutathione + Hydrobromic acid (R07116, EC 2.5.1.18). Catalysed by glutathione S-transferase: GstO2, GstO3, gfzf, GstT4, 108156618, 108156619, 108156620, 108156621, GstD11, 108157634, 108157651, GstE10, 108158183, GstE13, 108158812, 108158813, GstE12, GstE14, 108160370, 108160371, GstE9, GstE4, 108160757, GstE3, Mgstl, 108164123, 108164131, GstT3, 117190736, 117192246, 117193050, 117193655, 117193767; prostaglandin-H2 D-isomerase / glutathione transferase: 108160357, GstS1.
- 1,2-Dibromoethane => Glutathione episulfonium ion. 1,2-Dibromoethane + Glutathione + H+ <=> Glutathione episulfonium ion + 2 Hydrobromic acid (R07113, EC 2.5.1.18). Catalysed by glutathione S-transferase: GstO2, GstO3, gfzf, GstT4, 108156618, 108156619, 108156620, 108156621, GstD11, 108157634, 108157651, GstE10, 108158183, GstE13, 108158812, 108158813, GstE12, GstE14, 108160370, 108160371, GstE9, GstE4, 108160757, GstE3, Mgstl, 108164123, 108164131, GstT3, 117190736, 117192246, 117193050, 117193655, 117193767; prostaglandin-H2 D-isomerase / glutathione transferase: 108160357, GstS1.
- Aflatoxin B1-exo-8,9-epoxide => Aflatoxin B1exo-8,9-epoxide-GSH. Aflatoxin B1-exo-8,9-epoxide + Glutathione <=> Aflatoxin B1exo-8,9-epoxide-GSH (R09409, EC 2.5.1.18). Catalysed by glutathione S-transferase: GstO2, GstO3, gfzf, GstT4, 108156618, 108156619, 108156620, 108156621, GstD11, 108157634, 108157651, GstE10, 108158183, GstE13, 108158812, 108158813, GstE12, GstE14, 108160370, 108160371, GstE9, GstE4, 108160757, GstE3, Mgstl, 108164123, 108164131, GstT3, 117190736, 117192246, 117193050, 117193655, 117193767; prostaglandin-H2 D-isomerase / glutathione transferase: 108160357, GstS1.
- Links 4-(Methylnitrosamino)-1-(3-pyridyl)-1-butanol and 4-(Methylnitrosamino)-1-(3-pyridyl)-1-butanol glucuronide. 4-(Methylnitrosamino)-1-(3-pyridyl)-1-butanol + UDP-glucuronate <=> 4-(Methylnitrosamino)-1-(3-pyridyl)-1-butanol glucuronide + UDP (R09426, EC 2.4.1.17). Catalysed by glucuronosyltransferase: Ugt316A1, Ugt35A1, 108155937, Ugt303A1, Ugt304A1, Ugt35C1, Ugt302K1, Ugt49C1, Ugt49B1, Ugt36F1, Ugt36E1, Ugt36D1, 108162131, 108162132, 108162133, Ugt36A1, Ugt307A1, Ugt317A1, Ugt301D1, 108164069, Ugt37C2, 117185901, 117191333.
- Links 4-(Methylnitrosamino)-1-(3-pyridyl)-1-butanol and NNAL-N-glucuronide. 4-(Methylnitrosamino)-1-(3-pyridyl)-1-butanol + UDP-glucuronate <=> NNAL-N-glucuronide + UDP (R09427, EC 2.4.1.17). Catalysed by glucuronosyltransferase: Ugt316A1, Ugt35A1, 108155937, Ugt303A1, Ugt304A1, Ugt35C1, Ugt302K1, Ugt49C1, Ugt49B1, Ugt36F1, Ugt36E1, Ugt36D1, 108162131, 108162132, 108162133, Ugt36A1, Ugt307A1, Ugt317A1, Ugt301D1, 108164069, Ugt37C2, 117185901, 117191333.

[Compounds on the reference map, across all species]
Nicotine; Naphthalene; 1,4-Naphthoquinone; Naphthalene-1,2-diol; 1,2-Dihydronaphthalene-1,2-diol; Chloroacetic acid; Trichloroethene; Aflatoxin B1; Chloral hydrate; Trichloroethanol; Benzo[a]pyrene; Bromobenzene; 1,2-Dibromoethane; TCE epoxide; Dichloroacetate; Trichloroacetate; Aflatoxin B1exo-8,9-epoxide-GSH; 2-Naphthol; 1-Naphthol; 1,1-Dichloroethylene; 1-Nitronaphthalene; 4-Bromophenol; 9-Hydroxybenzo[a]pyrene; 1,2-Naphthoquinone; 1,2-Dihydroxy-3,4-epoxy-1,2,3,4-tetrahydronaphthalene; 1,4-Dihydroxynaphthalene; (1R,2S)-Naphthalene 1,2-oxide; (1S,2R)-Naphthalene 1,2-oxide; 1-Nitrosonaphthalene; N-Hydroxy-1-aminonaphthalene; 1-Naphthylamine; (1R)-Hydroxy-(2R)-glutathionyl-1,2-dihydronaphthalene; (1S)-Hydroxy-(2S)-glutathionyl-1,2-dihydronaphthalene; (1R)-Glutathionyl-(2R)-hydroxy-1,2-dihydronaphthalene; (1R)-Hydroxy-(2R)-N-acetyl-L-cysteinyl-1,2-dihydronaphthalene; (1R)-N-Acetyl-L-cysteinyl-(2R)-hydroxy-1,2-dihydronaphthalene; (1S)-Hydroxy-(2S)-N-acetyl-L-cysteinyl-1,2-dihydronaphthalene; (1R,2R)-3-[(1,2-Dihydro-2-hydroxy-1-naphthalenyl)thio]-2-oxopropanoic acid; 1-Nitronaphthalene-5,6-oxide; 1-Nitro-5,6-dihydroxy-dihydronaphthalene; 1-Nitronaphthalene-7,8-oxide; 1-Nitro-7-hydroxy-8-glutathionyl-7,8-dihydronaphthalene; 1-Nitro-7-glutathionyl-8-hydroxy-7,8-dihydronaphthalene; 1-Nitro-5-hydroxy-6-glutathionyl-5,6-dihydronaphthalene; 1-Nitro-5-glutathionyl-6-hydroxy-5,6-dihydronaphthalene; Bromobenzene-3,4-oxide; Bromobenzene-2,3-oxide; 2-Bromophenol; Bromobenzene-2,3-dihydrodiol; 4-Bromocatechol; Bromobenzene-3,4-dihydrodiol; 4-Bromophenol-2,3-epoxide; 4-Bromo-3,5-cyclohexadiene-1,2-dione; 3,4-Dihydro-3-hydroxy-4-S-glutathionyl bromobenzene; 2,3-Dihydro-2-S-glutathionyl-3-hydroxy bromobenzene; Benzo[a]pyrene-9,10-oxide; Benzo[a]pyrene-7,8-oxide; Benzo[a]pyrene-4,5-oxide; Benzo[a]pyrene-7,8-dihydrodiol; Benzo[a]pyrene-7,8-dihydrodiol-9,10-oxide; 9-Hydroxybenzo[a]pyrene-4,5-oxide; 4,5-Dihydro-4-hydroxy-5-S-glutathionyl-benzo[a]pyrene; 7,8-Dihydro-7-hydroxy-8-S-glutathionyl-benzo[a]pyrene; 1,1-Dichloroethylene epoxide; 2,2-Dichloroacetaldehyde; Chloroacetyl chloride; 2,2-Dichloro-1,1-ethanediol; S-(2,2-Dichloro-1-hydroxy)ethyl glutathione; 2-S-Glutathionyl acetate; 2-(S-Glutathionyl)acetyl glutathione; S-(2-Chloroacetyl)glutathione; 2-(S-Glutathionyl)acetyl chloride; Chloral; Dichloroacetyl chloride; S-(1,2-Dichlorovinyl)glutathione; Trichloroethanol glucuronide; 2-Bromoacetaldehyde; S-(Formylmethyl)glutathione; Thiodiacetic acid; Thiodiacetic acid sulfoxide; Glutathione episulfonium ion; S-(2-Hydroxyethyl)glutathione; S-(2-Hydroxyethyl)-N-acetyl-L-cysteine; S-[2-(N7-Guanyl)ethyl]-N-acetyl-L-cysteine; 4-(N-Nitrosomethylamino)-1-(3-pyridyl)-1-butanone; Aflatoxin M1; 7,12-Dimethylbenz[a]anthracene; 1a,11b-Dihydro-4,9-dimethylbenz[a]anthra[3,4-b]oxirene; trans-3,4-Dihydro-3,4-dihydroxy-7,12-dimethylbenz[a]anthracene; (1aalpha,2beta,3alpha,11calpha)-1a,2,3,11c-Tetrahydro-6,11-dimethylbenzo[6,7]phenanthro[3,4-b]oxirene-2,3-diol; 7-Hydroxymethyl-12-methylbenz[a]anthracene; 7-Hydroxymethyl-12-methylbenz[a]anthracene sulfate; 4-[(Hydroxymethyl)nitrosoamino]-1-(3-pyridinyl)-1-butanone; 4-(Nitrosoamino)-1-(3-pyridinyl)-1-butanone; 4-Hydroxy-1-(3-pyridinyl)-1-butanone; 4-Hydroxy-4-(methylnitrosoamino)-1-(3-pyridinyl)-1-butanone; 4-Oxo-1-(3-pyridyl)-1-butanone; N-Nitrosomethanamine; 3-Succinoylpyridine; 4-(Methylnitrosamino)-1-(3-pyridyl)-1-butanol; 1-(Methylnitrosoamino)-4-(3-pyridinyl)-1,4-butanediol; 5-(3-Pyridyl)-2-hydroxytetrahydrofuran; gamma-Hydroxy-3-pyridinebutanoate; alpha-[3-[(Hydroxymethyl)nitrosoamino]propyl]-3-pyridinemethanol; alpha-[3-(Nitrosoamino)propyl]-3-pyridinemethanol; 1-(3-Pyridinyl)-1,4-butanediol; Aflatoxin Q1; Aflatoxin B1-exo-8,9-epoxide; Aflatoxin B1 diol; Aflatoxin B1 dialdehyde; 6-[2,3-Dihydroxy-1-(hydroxymethyl)propyl]-1,2-dihydro-7-hydroxy-9-methoxy-cyclopenta[c][1]benzopyran-3,4-dione; 1,2,3,4-Tetrahydro-alpha,7-dihydroxy-beta-(hydroxymethyl)-9-methoxy-3,4-dioxocyclopenta[c][1]benzopyran-6-propanal; alpha-(1,2-Dihydroxyethyl)-1,2,3,4-tetrahydro-7-hydroxy-9-methoxy-3,4-dioxocyclopenta[c][1]benzopyran-6-acetaldehyde; Aflatoxin-M1-8,9-epoxide; Aflatoxin B1-endo-8,9-epoxide; 4-(Methylnitrosamino)-1-(1-oxido-3-pyridinyl)-1-butanone; 4-(Methylnitrosamino)-1-(3-pyridyl-N-oxide)-1-butanol; 7,12-Dimethylbenz[a]anthracene 5,6-oxide; 4-(Methylnitrosamino)-1-(3-pyridyl)-1-butanol glucuronide; NNAL-N-glucuronide; trans-5,6-Dihydro-5,6-dihydroxy-7,12-dimethylbenz[a]anthracene
